# Aminobenzoate degradation - Sulfurimonas marina
KEGG pathway smax00627
Organism: Sulfurimonas marina (Prokaryotes > Bacteria > Campylobacterota > Sulfurimonas)
Derived from the reference map by orthology, which does not show that the pathway is active here.
Only part of this genome's gene assignments is listed here.
Class: Metabolism > Xenobiotics biodegradation and metabolism

Reactions
Phenol => 4-Hydroxybenzoate. 4-Hydroxybenzoate <=> Phenol + CO2 (R01238, EC 4.1.1.61). Catalysed by flavin prenyltransferase: FJR03_06100.
Benzonitrile => Benzoate. Benzonitrile + 2 H2O <=> Benzoate + Ammonia (R05591, EC 3.5.5.1). Catalysed by nitrilase: FJR03_03785.
